One subsystem of EMBL GEMs Halomonas saccharevitans CGMCC 1 6493, a genome-scale metabolic model of Halomonas saccharevitans CGMCC 1 6493: 55 reactions and 28 genes.
The model file names no subsystems; reactions are grouped by the subsystem or pathway that their identifiers have in BiGG, VMH, KEGG or MetaCyc, so a group may be only a fragment of its pathway.

- Butanoyl-CoA + FAD ⇌ Crotonoyl-CoA + FADH2 in the cytosol. Acyl-CoA dehydrogenase (butanoyl-CoA) (EC 1.3.99.3), encoded by WP_089845922.1 or WP_089850418.1 or WP_089850864.1 or WP_089851450.1 or WP_089852037.1.
- (S)-3-Hydroxybutanoyl-CoA ⇌ Crotonoyl-CoA + H2O in the cytosol. 3-hydroxyacyl-CoA dehydratase (3-hydroxybutanoyl-CoA) (EC 4.2.1.55), encoded by WP_089849556.1 or WP_089851345.1 or WP_089852223.1.
- FAD + Hexanoyl-CoA (n-C6:0CoA) ⇌ FADH2 + Trans-Hex-2-enoyl-CoA in the cytosol. Acyl-CoA dehydrogenase (hexanoyl-CoA) (EC 1.3.99.3), encoded by WP_089845922.1 or WP_089850418.1 or WP_089850864.1 or WP_089851450.1 or WP_089852037.1.
- (S)-3-Hydroxyhexanoyl-CoA ⇌ H2O + Trans-Hex-2-enoyl-CoA in the cytosol. 3-hydroxyacyl-CoA dehydratase (3-hydroxyhexanoyl-CoA) (EC 4.2.1.74), encoded by WP_089849556.1 or WP_089851345.1 or WP_089852223.1.
- FAD + Octanoyl-CoA (n-C8:0CoA) ⇌ FADH2 + Trans-Oct-2-enoyl-CoA in the cytosol. Acyl-CoA dehydrogenase (octanoyl-CoA) (EC 1.3.99.3), encoded by WP_089845922.1 or WP_089850418.1 or WP_089850864.1 or WP_089851450.1 or WP_089852037.1.
- (S)-3-Hydroxyoctanoyl-CoA ⇌ H2O + Trans-Oct-2-enoyl-CoA in the cytosol. 3-hydroxyacyl-CoA dehydratase (3-hydroxyoctanoyl-CoA) (EC 4.2.1.74), encoded by WP_089849556.1 or WP_089851345.1 or WP_089852223.1.
- Dodecanoyl-CoA (n-C12:0CoA) + FAD → Trans-Dodec-2-enoyl-CoA + FADH2 in the cytosol. Acyl-CoA dehydrogenase (dodecanoyl-CoA) (EC 1.3.99.3), encoded by WP_089845922.1 or WP_089850418.1 or WP_089850864.1 or WP_089851450.1 or WP_089852037.1.
- (S)-3-Hydroxydodecanoyl-CoA ⇌ Trans-Dodec-2-enoyl-CoA + H2O in the cytosol. 3-hydroxyacyl-CoA dehydratase (3-hydroxydodecanoyl-CoA) (EC 4.2.1.74), encoded by WP_089849556.1 or WP_089851345.1 or WP_089852223.1.
- FAD + Tetradecanoyl-CoA (n-C14:0CoA) ⇌ FADH2 + Trans-Tetradec-2-enoyl-CoA in the cytosol. Acyl-CoA dehydrogenase (tetradecanoyl-CoA) (EC 1.3.99.3), encoded by WP_089845922.1 or WP_089850418.1 or WP_089850864.1 or WP_089851450.1 or WP_089852037.1.
- Tetradecenoyl-CoA (n-C14:1CoA) ⇌ Trans-Tetradec-2-enoyl-CoA in the cytosol. 3-cis-2-trans-enoyl-CoA isomerase (EC 5.3.3.8), encoded by WP_089848065.1 or WP_089851345.1 or WP_089852223.1.
- (S)-3-Hydroxytetradecanoyl-CoA ⇌ H2O + Trans-Tetradec-2-enoyl-CoA in the cytosol. 3-hydroxyacyl-CoA dehydratase (3-hydroxytetradecanoyl-CoA) (EC 4.2.1.74), encoded by WP_089849556.1 or WP_089851345.1 or WP_089852223.1.
- FAD + Stearoyl-CoA (n-C18:0CoA) ⇌ FADH2 + Trans-Octadec-2-enoyl-CoA in the cytosol. Acyl-CoA dehydrogenase (octadecanoyl-CoA), encoded by WP_089845922.1 or WP_089850418.1 or WP_089850864.1 or WP_089851450.1 or WP_089852037.1.
- Octadecenoyl-CoA (n-C18:1CoA) ⇌ Trans-Octadec-2-enoyl-CoA in the cytosol. 3-cis-2-trans-enoyl-CoA isomerase (EC 5.3.3.8), encoded by WP_089848065.1 or WP_089851345.1 or WP_089852223.1.
- (S)-3-Hydroxyoctadecanoyl-CoA ⇌ H2O + Trans-Octadec-2-enoyl-CoA in the cytosol. 3-hydroxyacyl-CoA dehydratase (3-hydroxyoctadecanoyl-CoA) (EC 4.2.1.134), encoded by WP_089851345.1 or WP_089852223.1.
- Hexadecenoyl-CoA (n-C16:1CoA) ⇌ Trans-Hexadec-2-enoyl-CoA in the cytosol. 3-cis-2-trans-enoyl-CoA isomerase (EC 5.3.3.8), encoded by WP_089848065.1 or WP_089851345.1 or WP_089852223.1.
- FAD + Palmitoyl-CoA (n-C16:0CoA) ⇌ FADH2 + Trans-Hexadec-2-enoyl-CoA in the cytosol. Acyl-CoA dehydrogenase (hexadecanoyl-CoA) (EC 1.3.99.3), encoded by WP_089845922.1 or WP_089850418.1 or WP_089850864.1 or WP_089851450.1 or WP_089852037.1.
- (S)-3-Hydroxyhexadecanoyl-CoA ⇌ H2O + Trans-Hexadec-2-enoyl-CoA in the cytosol. 3-hydroxyacyl-CoA dehydratase (3-hydroxyhexadecanoyl-CoA) (EC 4.2.1.74), encoded by WP_089849556.1 or WP_089851345.1 or WP_089852223.1.
- Glycerol 3-phosphate + 0.14 Cis-hexadec-9-enoyl-[acyl-carrier protein] (n-C16:1) + 0.04 Myristoyl-ACP (n-C14:0ACP) + Cis-octadec-11-enoyl-[acyl-carrier protein] (n-C18:1) + 0.72 Palmitoyl-ACP (n-C16:0ACP) + 0.1 Cis-tetradec-7-enoyl-[acyl-carrier protein] (n-C14:1) → 2 Acyl carrier protein + 0.02 Phosphatidate (E.coli) in the cytosol. Phosphatidic acid synthase (Ecoli), no gene assigned.
- Acyl carrier protein + Acetyl-CoA ⇌ Acetyl-ACP + CoA in the cytosol. Acetyl-CoA ACP transacylase (EC 2.3.1.86), encoded by WP_089848206.1 or WP_089850365.1 or WP_089851110.1 or (WP_008956801.1 and WP_089850365.1).
- Acetyl-ACP + H+ + Malonyl-[acyl-carrier protein] → Acyl carrier protein + Acetoacetyl-ACP + CO2 in the cytosol. Beta-ketoacyl-ACP synthase (EC 2.3.1.86), encoded by WP_089846184.1 or WP_089848206.1 or WP_089850365.1 or WP_089851110.1.
- Acyl carrier protein + Malonyl-CoA ⇌ CoA + Malonyl-[acyl-carrier protein] in the cytosol. Malonyl-CoA-ACP transacylase (EC 2.3.1.86), encoded by WP_089846180.1 or (WP_008956801.1 and WP_089846180.1).
- Acetyl-CoA + H+ + Malonyl-[acyl-carrier protein] → Acetoacetyl-ACP + CO2 + CoA in the cytosol. Beta-ketoacyl-ACP synthase (2) (EC 2.3.1.180), encoded by WP_089850365.1.
- Dodecanoyl-ACP (n-C12:0ACP) + 2 H+ + Malonyl-[acyl-carrier protein] + NADPH → (R)-3-Hydroxytetradecanoyl-[acyl-carrier protein] + Acyl carrier protein + CO2 + NADP+ in the cytosol. 3-hydroxy-myristoyl-ACP synthesis, encoded by (WP_089846182.1 and WP_089846184.1) or (WP_089846182.1 and WP_089848206.1).
- H+ + Malonyl-[acyl-carrier protein] → Acetyl-ACP + CO2 in the cytosol. Malonyl-ACP decarboxylase (EC 4.1.1.87), encoded by WP_089848206.1 or WP_089850365.1.
- CTP + H+ + 0.02 Phosphatidate (E.coli) ⇌ Diphosphate + 0.02 CDPdiacylglycerol (E coli) in the cytosol. CDP-Diacylglycerol synthetase (Ecoli), encoded by WP_089850264.1.
- Glycerol 3-phosphate + 0.02 CDPdiacylglycerol (E coli) ⇌ CMP + H+ + 0.02 Phosphatidylglycerophosphate (Ecoli) in the cytosol. Phosphatidylglycerol synthase (Ecoli), encoded by WP_089849155.1.
- H2O + 0.02 Phosphatidylglycerophosphate (Ecoli) → Phosphate + 0.02 Phosphatidylglycerol (Ecoli) in the cytosol. Phosphatidylglycerol phosphate phosphatase (Ecoli) (EC 3.1.3.27), no gene assigned.
- 2 Acetyl-CoA ⇌ Acetoacetyl-CoA + CoA in the cytosol. Acetyl-CoA C-acetyltransferase (EC 2.3.1.9), encoded by WP_089849558.1 or WP_089852082.1.
- Acetoacetyl-CoA + H+ + NADH ⇌ (S)-3-Hydroxybutanoyl-CoA + NAD+ in the cytosol. 3-hydroxyacyl-CoA dehydrogenase (acetoacetyl-CoA) (EC 1.1.1.35), encoded by WP_089850996.1 or WP_089852033.1.
- (S)-3-Hydroxybutanoyl-CoA + NAD+ → Acetoacetyl-CoA + H+ + NADH in the cytosol. 3-hydroxyacyl-CoA dehydrogenase (acetoacetyl-CoA) (EC 1.1.1.35), encoded by WP_089848065.1 or WP_089849556.1 or WP_089850416.1.
- Acetoacetyl-CoA + CoA → 2 Acetyl-CoA in the cytosol. 3-ketoacyl-CoA thiolase (EC 2.3.1.9), encoded by WP_089849558.1 or WP_089850411.1.
- Acetyl-CoA + Butanoyl-CoA ⇌ 3-Oxohexanoyl-CoA + CoA in the cytosol. Acetyl-CoA C-acyltransferase (butanoyl-CoA) (r) (EC 2.3.1.9), encoded by WP_089849558.1.
- 3-Oxohexanoyl-CoA + H+ + NADH ⇌ (S)-3-Hydroxyhexanoyl-CoA + NAD+ in the cytosol. 3-hydroxyacyl-CoA dehydrogenase (3-oxohexanoyl-CoA) (EC 1.1.1.35), encoded by WP_089850996.1 or WP_089852033.1.
- (S)-3-Hydroxyhexanoyl-CoA + NAD+ → 3-Oxohexanoyl-CoA + H+ + NADH in the cytosol. 3-hydroxyacyl-CoA dehydrogenase (3-oxohexanoyl-CoA) (EC 1.1.1.35), encoded by WP_089848065.1 or WP_089849556.1 or WP_089850416.1.
- Acetyl-CoA + Hexanoyl-CoA (n-C6:0CoA) ⇌ 3-Oxooctanoyl-CoA + CoA in the cytosol. Acetyl-CoA C-acyltransferase (hexanoyl-CoA) (r) (EC 2.3.1.9), encoded by WP_089849558.1.
- 3-Oxooctanoyl-CoA + H+ + NADH ⇌ (S)-3-Hydroxyoctanoyl-CoA + NAD+ in the cytosol. 3-hydroxyacyl-CoA dehydrogenase (3-oxooctanoyl-CoA) (EC 1.1.1.35), encoded by WP_089850996.1 or WP_089852033.1.
- (S)-3-Hydroxyoctanoyl-CoA + NAD+ → 3-Oxooctanoyl-CoA + H+ + NADH in the cytosol. 3-hydroxyacyl-CoA dehydrogenase (3-oxooctanoyl-CoA) (EC 1.1.1.35), encoded by WP_089848065.1 or WP_089849556.1 or WP_089850416.1.
- Acetyl-CoA + Octanoyl-CoA (n-C8:0CoA) ⇌ 3-Oxodecanoyl-CoA + CoA in the cytosol. Acetyl-CoA C-acyltransferase (octanoyl-CoA) (r) (EC 2.3.1.9), encoded by WP_089849558.1.
- 3-Oxodecanoyl-CoA + H+ + NADH ⇌ (S)-3-Hydroxydecanoyl-CoA + NAD+ in the cytosol. 3-hydroxyacyl-CoA dehydrogenase (3-oxodecanoyl-CoA) (EC 1.1.1.35), encoded by WP_089850996.1 or WP_089852033.1.
- (S)-3-Hydroxydecanoyl-CoA ⇌ Trans-Dec-2-enoyl-CoA + H2O in the cytosol. 3-hydroxyacyl-CoA dehydratase (3-hydroxydecanoyl-CoA) (EC 4.2.1.74), encoded by WP_089849556.1 or WP_089851345.1 or WP_089852223.1.
- Decanoyl-CoA (n-C10:0CoA) + FAD ⇌ Trans-Dec-2-enoyl-CoA + FADH2 in the cytosol. Acyl-CoA dehydrogenase (decanoyl-CoA) (EC 1.3.99.3), encoded by WP_089845922.1 or WP_089850418.1 or WP_089850864.1 or WP_089851450.1 or WP_089852037.1.
- (S)-3-Hydroxydecanoyl-CoA + NAD+ → 3-Oxodecanoyl-CoA + H+ + NADH in the cytosol. 3-hydroxyacyl-CoA dehydrogenase (3-oxodecanoyl-CoA) (EC 1.1.1.35), encoded by WP_089848065.1 or WP_089849556.1 or WP_089850416.1.
- Acetyl-CoA + Dodecanoyl-CoA (n-C12:0CoA) ⇌ 3-Oxotetradecanoyl-CoA + CoA in the cytosol. Acetyl-CoA C-acyltransferase (dodecanoyl-CoA) (r) (EC 2.3.1.9), encoded by WP_089849558.1.
- 3-Oxotetradecanoyl-CoA + H+ + NADH ⇌ (S)-3-Hydroxytetradecanoyl-CoA + NAD+ in the cytosol. 3-hydroxyacyl-CoA dehydrogenase (3-oxotetradecanoyl-CoA) (EC 1.1.1.35), encoded by WP_089850996.1 or WP_089852033.1.
- (S)-3-Hydroxytetradecanoyl-CoA + NAD+ → 3-Oxotetradecanoyl-CoA + H+ + NADH in the cytosol. 3-hydroxyacyl-CoA dehydrogenase (3-oxotetradecanoyl-CoA) (EC 1.1.1.35), encoded by WP_089848065.1 or WP_089849556.1 or WP_089850416.1.
- Acetyl-CoA + Tetradecanoyl-CoA (n-C14:0CoA) ⇌ 3-Oxohexadecanoyl-CoA + CoA in the cytosol. Acetyl-CoA C-acyltransferase (tetradecanoyl-CoA) (r) (EC 2.3.1.9), encoded by WP_089849558.1.
- 3-Oxohexadecanoyl-CoA + H+ + NADH ⇌ (S)-3-Hydroxyhexadecanoyl-CoA + NAD+ in the cytosol. 3-hydroxyacyl-CoA dehydrogenase (3-oxohexadecanoyl-CoA) (EC 1.1.1.35), encoded by WP_089850996.1 or WP_089852033.1.
- (S)-3-Hydroxyhexadecanoyl-CoA + NAD+ → 3-Oxohexadecanoyl-CoA + H+ + NADH in the cytosol. 3-hydroxyacyl-CoA dehydrogenase (3-oxohexadecanoyl-CoA) (EC 1.1.1.35), encoded by WP_089848065.1 or WP_089849556.1 or WP_089850416.1.
- 3-Oxooctadecanoyl-CoA + CoA ⇌ Acetyl-CoA + Palmitoyl-CoA (n-C16:0CoA) in the cytosol. Acetyl-CoA acyltransferase (hexadecanoyl-CoA), (r), encoded by WP_089849558.1.
- Acetyl-CoA + ATP + Bicarbonate → ADP + H+ + Malonyl-CoA + Phosphate in the cytosol. Acetyl-CoA carboxylase (EC 6.4.1.2), encoded by WP_089849722.1 and WP_089849724.1 and WP_089850286.1 and WP_089850450.1.
- 3-Oxododecanoyl-CoA + CoA → Acetyl-CoA + Decanoyl-CoA (n-C10:0CoA) in the cytosol. Acetyl-CoA C-acyltransferase (decanoyl-CoA) (r) (EC 2.3.1.9), encoded by WP_089849558.1.
- 3-Oxododecanoyl-CoA + H+ + NADH ⇌ (S)-3-Hydroxydodecanoyl-CoA + NAD+ in the cytosol. 3-hydroxyacyl-CoA dehydrogenase (3-oxododecanoyl-CoA) (EC 1.1.1.35), encoded by WP_089850996.1 or WP_089852033.1.
- (S)-3-Hydroxydodecanoyl-CoA + NAD+ → 3-Oxododecanoyl-CoA + H+ + NADH in the cytosol. 3-hydroxyacyl-CoA dehydrogenase (3-oxododecanoyl-CoA) (EC 1.1.1.35), encoded by WP_089848065.1 or WP_089849556.1 or WP_089850416.1.
- 3-Oxooctadecanoyl-CoA + H+ + NADH ⇌ (S)-3-Hydroxyoctadecanoyl-CoA + NAD+ in the cytosol. 3-hydroxyacyl-CoA dehydrogenase (3-oxooctadecanoyl-CoA), peroxisomal (EC 1.1.1.35), encoded by WP_089850996.1 or WP_089852033.1.
- (S)-3-Hydroxyoctadecanoyl-CoA + NAD+ → 3-Oxooctadecanoyl-CoA + H+ + NADH in the cytosol. 3-hydroxyacyl-CoA dehydrogenase (3-oxooctadecanoyl-CoA) (EC 1.1.1.35), encoded by WP_089848065.1.

Subsystem: Membrane Lipid Metabolism